# Histidine metabolism - Streptomyces anulatus
KEGG pathway sanl00340
Organism: Streptomyces anulatus (Prokaryotes > Bacteria > Actinomycetota > Streptomyces)
The steps and any description are KEGG's general ones. This genome's genes are matched to them by orthology.
Only part of this genome's gene assignments is listed here.
Class: Metabolism > Amino acid metabolism

Histidine biosynthesis, PRPP => histidine (module M00026, complete in this genome):
1) 5-Phospho-alpha-D-ribose 1-diphosphate <=> 1-(5-Phospho-D-ribosyl)-ATP. 1-(5-Phospho-D-ribosyl)-ATP + Diphosphate <=> ATP + 5-Phospho-alpha-D-ribose 1-diphosphate (R01071, EC 2.4.2.17). Catalysed by ATP phosphoribosyltransferase: hisG (KZO11_04600).
2) 1-(5-Phospho-D-ribosyl)-ATP => Phosphoribosyl-AMP. 1-(5-Phospho-D-ribosyl)-ATP + H2O <=> Phosphoribosyl-AMP + Diphosphate (R04035, EC 3.6.1.31). Catalysed by phosphoribosyl-ATP pyrophosphohydrolase: KZO11_04605.
3) Phosphoribosyl-AMP => 5-(5-Phospho-D-ribosylaminoformimino)-1-(5-phosphoribosyl)-imidazole-4-carboxamide. Phosphoribosyl-AMP + H2O <=> 5-(5-Phospho-D-ribosylaminoformimino)-1-(5-phosphoribosyl)-imidazole-4-carboxamide (R04037, EC 3.5.4.19). Catalysed by phosphoribosyl-AMP cyclohydrolase: hisI (KZO11_07755).
4) 5-(5-Phospho-D-ribosylaminoformimino)-1-(5-phosphoribosyl)-imidazole-4-carboxamide <=> N-(5'-Phospho-D-1'-ribulosylformimino)-5-amino-1-(5''-phospho-D-ribosyl)-4-imidazolecarboxamide (R04640, EC 5.3.1.16). Catalysed by phosphoribosyl isomerase A: priA (KZO11_07800).
5) N-(5'-Phospho-D-1'-ribulosylformimino)-5-amino-1-(5''-phospho-D-ribosyl)-4-imidazolecarboxamide => D-erythro-1-(Imidazol-4-yl)glycerol 3-phosphate. N-(5'-Phospho-D-1'-ribulosylformimino)-5-amino-1-(5''-phospho-D-ribosyl)-4-imidazolecarboxamide + L-Glutamine <=> D-erythro-1-(Imidazol-4-yl)glycerol 3-phosphate + 1-(5'-Phosphoribosyl)-5-amino-4-imidazolecarboxamide + L-Glutamate (R04558, EC 4.3.2.10). Catalysed by imidazole glycerol-phosphate synthase subunit HisF: hisF (KZO11_07790); imidazole glycerol-phosphate synthase subunit HisH: hisH (KZO11_07805).
6) D-erythro-1-(Imidazol-4-yl)glycerol 3-phosphate => 3-(Imidazol-4-yl)-2-oxopropyl phosphate. D-erythro-1-(Imidazol-4-yl)glycerol 3-phosphate <=> 3-(Imidazol-4-yl)-2-oxopropyl phosphate + H2O (R03457, EC 4.2.1.19). Catalysed by imidazoleglycerol-phosphate dehydratase: hisB (KZO11_07815).
7) 3-(Imidazol-4-yl)-2-oxopropyl phosphate <=> L-Histidinol phosphate. L-Histidinol phosphate + 2-Oxoglutarate <=> 3-(Imidazol-4-yl)-2-oxopropyl phosphate + L-Glutamate (R03243, EC 2.6.1.9). Catalysed by histidinol-phosphate aminotransferase: cobC (KZO11_06835), KZO11_07820, hisC (KZO11_17840).
8) L-Histidinol phosphate => L-Histidinol. L-Histidinol phosphate + H2O <=> L-Histidinol + Orthophosphate (R03013, EC 3.1.3.15). Catalysed by histidinol-phosphatase (PHP family): KZO11_35610; histidinol-phosphatase: hisN (KZO11_25365).
9) L-Histidinol => L-Histidinal. L-Histidinol + NAD+ <=> L-Histidinal + NADH + H+ (R03012, EC 1.1.1.23). Catalysed by histidinol dehydrogenase: hisD (KZO11_07825).
10) L-Histidinal => L-Histidine. L-Histidinal + H2O + NAD+ <=> L-Histidine + NADH + H+ (R01163, EC 1.1.1.23). Catalysed by histidinol dehydrogenase: hisD.

Histidine degradation, histidine => N-formiminoglutamate => glutamate (module M00045, partly present):
1) L-Histidine => Urocanate. L-Histidine <=> Urocanate + Ammonia (R01168, EC 4.3.1.3). Catalysed by histidine ammonia-lyase: hutH (KZO11_23790).
2) Urocanate => 4-Imidazolone-5-propanoate. 4-Imidazolone-5-propanoate <=> Urocanate + H2O (R02914, EC 4.2.1.49). Catalysed by urocanate hydratase: hutU (KZO11_13600).
3) 4-Imidazolone-5-propanoate => N-Formimino-L-glutamate. 4-Imidazolone-5-propanoate + H2O <=> N-Formimino-L-glutamate (R02288, EC 3.5.2.7). Catalysed by imidazolonepropionase: hutI (KZO11_13585).
4) N-Formimino-L-glutamate => N-Formyl-L-glutamate. Reaction R02286.
5) N-Formyl-L-glutamate => L-Glutamate. Reaction R00525.

Ergothioneine biosynthesis, bacteria, histidine => ergothioneine (module M01062, partly present):
1) L-Glutamate + L-Cysteine => gamma-L-Glutamyl-L-cysteine. Reaction R00894.
2) New starting compound: L-Histidine => Hercynine. L-Histidine + 3 S-Adenosyl-L-methionine + H+ <=> Hercynine + 3 S-Adenosyl-L-homocysteine (R01169, EC 2.1.1.44). Catalysed by L-histidine Nalpha-methyltransferase: egtD (KZO11_35040).
3) gamma-L-Glutamyl-L-cysteine + Hercynine => gamma-L-Glutamyl-S-(hercyn-2-yl)-L-cysteine S-oxide. Hercynine + gamma-L-Glutamyl-L-cysteine + Oxygen <=> gamma-L-Glutamyl-S-(hercyn-2-yl)-L-cysteine S-oxide + H2O (R11013, EC 1.14.99.50). Catalysed by gamma-glutamyl hercynylcysteine S-oxide synthase: egtB (KZO11_35050).
4) gamma-L-Glutamyl-S-(hercyn-2-yl)-L-cysteine S-oxide => S-(Hercyn-2-yl)-L-cysteine S-oxide. gamma-L-Glutamyl-S-(hercyn-2-yl)-L-cysteine S-oxide + H2O <=> S-(Hercyn-2-yl)-L-cysteine S-oxide + L-Glutamate (R11021, EC 3.5.1.118). Catalysed by gamma-glutamyl hercynylcysteine S-oxide hydrolase: egtC (KZO11_35045).
5) S-(Hercyn-2-yl)-L-cysteine S-oxide => Ergothioneine. Reaction R11023.

Further reactions:
* Imidazole-4-acetaldehyde => Imidazole-4-acetate. Imidazole-4-acetaldehyde + NAD+ + H2O <=> Imidazole-4-acetate + NADH + H+ (R04065, EC 1.2.1.3). Catalysed by aldehyde dehydrogenase (NAD+): KZO11_04680, KZO11_06005, KZO11_09260, KZO11_15580, KZO11_23695.

Modules complete in this genome:
* Histidine biosynthesis, PRPP => histidine (M00026)
